Taurine and hypotaurine metabolism - Mandrillus leucophaeus (drill)
KEGG pathway mleu00430
Organism: Mandrillus leucophaeus (drill) (Eukaryotes > Animals > Mammals > Primates)
Derived from the reference map by orthology, which does not show that the pathway is active here.
Class: Metabolism > Metabolism of other amino acids

## Reactions
- L-Cysteine => 3-Sulfino-L-alanine. L-Cysteine + Oxygen <=> 3-Sulfino-L-alanine (R00893, EC 1.13.11.20). Catalysed by cysteine dioxygenase: CDO1 (105534177).
- L-Cysteate => Taurine. L-Cysteate <=> Taurine + CO2 (R01682, EC 4.1.1.15, 4.1.1.29). Catalysed by glutamate decarboxylase: 105553924, GAD1 (105548080), GAD2 (105555205); sulfinoalanine decarboxylase / aspartate 1-decarboxylase: CSAD (105555031), GADL1 (105543498).
- Taurine => 5-L-Glutamyl-taurine. (5-L-Glutamyl)-peptide + Taurine <=> Peptide + 5-L-Glutamyl-taurine (R01687, EC 2.3.2.2). Catalysed by gamma-glutamyltranspeptidase / glutathione hydrolase: GGT6 (105539956), GGT7 (105533850); gamma-glutamyltranspeptidase / glutathione hydrolase / leukotriene-C4 hydrolase: 105546089, 105546097, GGT5 (105530436), 105537717.
- Taurine => Taurocholate. Choloyl-CoA + Taurine <=> CoA + Taurocholate (R03720, EC 2.3.1.65). Catalysed by bile acid-CoA:amino acid N-acyltransferase: BAAT (105546769), 105546778.
- 3-Sulfino-L-alanine => Hypotaurine. 3-Sulfino-L-alanine <=> Hypotaurine + CO2 (R02466, EC 4.1.1.15, 4.1.1.29). Catalysed by glutamate decarboxylase: 105553924, GAD1, GAD2; sulfinoalanine decarboxylase / aspartate 1-decarboxylase: CSAD, GADL1.
- Hypotaurine => Taurine. Hypotaurine + NADPH + H+ + Oxygen <=> Taurine + NADP+ + H2O (R12959, EC 1.8.1.-). Catalysed by dimethylaniline monooxygenase (N-oxide forming) / hypotaurine monooxygenase: FMO4 (105532627), FMO1 (105532628), FMO2 (105532630), FMO5 (105550299).
- Cysteamine => Hypotaurine. Cysteamine + Oxygen <=> Hypotaurine (R02467, EC 1.13.11.19). Catalysed by cysteamine dioxygenase: ADO (105527850).

## Compounds on the reference map, across all species
Pyruvate; Acetyl-CoA; L-Glutamate; 2-Oxoglutarate; Acetate; L-Alanine; Acetaldehyde; Sulfite; L-Cysteine; Acetyl phosphate; Taurine; L-Cysteate; Hypotaurine; Sulfoacetaldehyde; 3-Sulfino-L-alanine; Cysteamine; Taurocyamine; N-Phosphotaurocyamine; Taurocholate; 2-Hydroxyethanesulfonate; 5-L-Glutamyl-taurine; Aminoacetaldehyde; Sulfoacetate; Sulfoacetyl-CoA

## Related pathways
- Cysteine and methionine metabolism; Glutathione metabolism; Pyruvate metabolism; Sulfur metabolism
